One subsystem of KBase model GCF_000010325.1, a genome-scale metabolic model of Nitratiruptor sp. SB155-2: 5 reactions and 4 genes.
The model file names no subsystems; reactions are grouped by the subsystem or pathway that their identifiers have in BiGG, VMH, KEGG or MetaCyc, so a group may be only a fragment of its pathway.

- S-Adenosyl-L-methionine + S + Dethiobiotin → L-Methionine + H+ + BIOT + 5'-Deoxyadenosine in the cytosol. Biotin synthase (EC 2.8.1.6), encoded by NIS_RS08790.
- NADH + H+ + 2-C-methyl-D-erythritol2-4-cyclodiphosphate → H2O + NAD + 1-Hydroxy-2-methyl-2-butenyl 4-diphosphate in the cytosol. 2C-methyl-D-erythritol 2,4 cyclodiphosphate dehydratase, encoded by NIS_RS01835.
- ATP + L-Tyrosine + L-Cysteine + 1-deoxy-D-xylulose5-phosphate → H2O + CO2 + PPi + AMP + L-Alanine + 2 H+ + 4-Methyl-5--2-phosphoethyl-thiazole + 4-Hydroxy-benzylalcohol in the cytosol. thiazole phosphate synthesis, encoded by NIS_RS06815 and NIS_RS00935.
- S-Adenosyl-L-methionine + 2-Demethylmenaquinone 8 → S-Adenosyl-homocysteine + H+ + Menaquinone 8 in the cytosol. S-adenosylmethione:2-demethylmenaquinone methyltransferase, no gene assigned.
- H2O + NAD + AIR → NADH + 2 Formate + 4 H+ + 4-Amino-5-phosphomethyl-2-methylpyrimidine in the cytosol. 4-amino-2-methyl-5-phosphomethylpyrimidine synthetase, no gene assigned.

Genes: NIS_RS08790, NIS_RS01835, NIS_RS06815, NIS_RS00935

Subsystem: Cofactor and Prosthetic Group Biosynthesis